A KEGG organism pathway
Organism: Bordetella bronchialis (Prokaryotes > Bacteria > Betaproteobacteria > Bordetella)
Genes are placed on KEGG's reference pathway by orthology. The organism may not use every step.

## Genes
BAU06_00775: ubiquinol-cytochrome c reductase iron-sulfur subunit [K00411; EC 7.1.1.8]
BAU06_14705: arginase [K01476; EC 3.5.3.1]

The pathway described above: Efferocytosis - Bordetella bronchialis
KEGG pathway bbro04148
Class: Cellular Processes > Transport and catabolism
